Complex: Predicted complex CCL15-FYCO1-MLYCD
Organism: Homo sapiens
Complex Portal accession: CPX-20373

Components:
1. MLYCD (Malonyl-CoA decarboxylase, mitochondrial, UniProt O95822)
2. CCL15 (C-C motif chemokine 15, UniProt Q16663)
3. FYCO1 (FYVE and coiled-coil domain-containing protein 1, UniProt Q9BQS8)

hu.MAP: huMAP3_05885.1
Evidence: machine learning method evidence used in automatic assertion (ECO:0008004)